Organism: Phyllostachys edulis
Source: MapMan bin assignment (PLAZA 5.0)

Genes assigned to this bin (3):
- PH02Gene05847
- PH02Gene19920
- PH02Gene42658

MapMan bin: RNA biosynthesis > RNA polymerase II-dependent transcription > transcription termination > R-loop removal > plastidial DNA:RNA hybrid helicase (RHON1)
Identifier: 15.3.6.2.4
Parent bin: RNA biosynthesis > RNA polymerase II-dependent transcription > transcription termination > R-loop removal
